Pathway: Virion - Ebolavirus, Lyssavirus and Morbillivirus - Cuculus canorus (common cuckoo)
KEGG pathway cuca03265
Organism: Cuculus canorus (common cuckoo) (Eukaryotes > Animals > Birds > other Neoaves)
Genes are placed on KEGG's reference pathway by orthology. The organism may not use every step.
Only part of this genome's gene assignments is listed here.
Class: Genetic Information Processing > Information processing in viruses

Genes
- NGFR (104068265): tumor necrosis factor receptor superfamily member 16 [K02583]
- CHRNA1 (104054574): nicotinic acetylcholine receptor alpha-1 [K04803]
- NCAM2 (104065425): neural cell adhesion molecule 2 [K06491]
- NCAM1 (104067220): neural cell adhesion molecule 1 isoform X1 [K06491]
- 104063254: hepatic lectin-like [K06563]
- NECTIN4 (128849425): poliovirus receptor-related 4 [K06593]
- NPC1 (104061334): Niemann-Pick C1 protein [K12385]
